Coenzyme metabolism > iron-sulfur cluster assembly machinery > plastidial SUF system > transfer phase > redox-dependent regulator (BolA4)
Populus trichocarpa, MapMan bin assignment (PLAZA 5.0)

Identifier: 7.11.1.2.5
Parent bin: Coenzyme metabolism > iron-sulfur cluster assembly machinery > plastidial SUF system > transfer phase

Genes assigned to this bin (1):
- LOC7493882 (protein BOLA4, chloroplastic/mitochondrial)
